# Protein modification > protein folding > peptidyl-prolyl isomerase (Parvulin)

Organism: Capsicum annuum
Source: MapMan bin assignment (PLAZA 5.0)

Genes assigned to this bin (4):
- CAN.G648.12
- CAN.G1365.1
- CAN.G1329.5
- CAN.G1305.17

Identifier: 18.13.4
Parent bin: Protein modification > protein folding
